Pathway: O-Antigen repeat unit biosynthesis - Metabacillus dongyingensis
KEGG pathway mdg00542
Organism: Metabacillus dongyingensis (Prokaryotes > Bacteria > Bacilli > Metabacillus)
The steps and any description are KEGG's general ones. This genome's genes are matched to them by orthology.
Class: Metabolism > Glycan biosynthesis and metabolism

O-antigen is a repetitive glycan polymer synthesized as the most variable part in the lipopolysaccharide (LPS) biosynthesis (map00541). Structural diversity of O-antigen repeat units results from genetic diversity as summarized here for completely sequenced Escherichia coli genomes, many of which are for pathogenic strains.

## Genes
K8L98_23125: undecaprenyl/decaprenyl-phosphate alpha-N-acetylglucosaminyl 1-phosphate transferase [K02851; EC 2.7.8.33, 2.7.8.35]
